Cell wall organisation > pectin > modification and degradation > polygalacturonase activities
Davidia involucrata, MapMan bin assignment (PLAZA 5.0)

Identifier: 21.3.5.1
Parent bin: Cell wall organisation > pectin > modification and degradation
Child terms with annotated genes: Cell wall organisation > pectin > modification and degradation > polygalacturonase activities > polygalacturonase (QRT2) (2); Cell wall organisation > pectin > modification and degradation > polygalacturonase activities > polygalacturonase (QRT3) (5); Cell wall organisation > pectin > modification and degradation > polygalacturonase activities > polygalacturonase (PGX1) (1); Cell wall organisation > pectin > modification and degradation > polygalacturonase activities > non-catalytic polygalacturonase regulator (3)

Cell wall organisation > pectin > modification and degradation > polygalacturonase activities > polygalacturonase (QRT2) (2):
- Dinv43437
- Dinv39587

Cell wall organisation > pectin > modification and degradation > polygalacturonase activities > polygalacturonase (QRT3) (5):
- Dinv19787
- Dinv19788
- Dinv31177
- Dinv31178
- Dinv31179

Cell wall organisation > pectin > modification and degradation > polygalacturonase activities > polygalacturonase (PGX1) (1):
- Dinv35083

Cell wall organisation > pectin > modification and degradation > polygalacturonase activities > non-catalytic polygalacturonase regulator (3):
- Dinv15294
- Dinv20666
- Dinv24852
